A KEGG organism pathway
Organism: Chitinibacter fontanus (Prokaryotes > Bacteria > Betaproteobacteria > Chitinibacter)
Projected from a reference pathway through KEGG orthologs, so not all of it need apply to this organism.
Only part of this genome's gene assignments is listed here.

## Reaction sequence 1 (genes listed for only part of it)
(1) 5-Phospho-alpha-D-ribose 1-diphosphate + L-Glutamine => 5-Phosphoribosylamine. 5-Phosphoribosylamine + Diphosphate + L-Glutamate <=> L-Glutamine + 5-Phospho-alpha-D-ribose 1-diphosphate + H2O (R01072, EC 2.4.2.14). Catalysed by amidophosphoribosyltransferase: purF (HZU75_16070).
(2) 5-Phosphoribosylamine => 5'-Phosphoribosylglycinamide. ATP + 5-Phosphoribosylamine + Glycine <=> ADP + Orthophosphate + 5'-Phosphoribosylglycinamide (R04144, EC 6.3.4.13). Catalysed by phosphoribosylamine---glycine ligase: purD (HZU75_10170).
(3) 5'-Phosphoribosylglycinamide => 5'-Phosphoribosyl-N-formylglycinamide. 10-Formyltetrahydrofolate + 5'-Phosphoribosylglycinamide <=> Tetrahydrofolate + 5'-Phosphoribosyl-N-formylglycinamide (R04325, EC 2.1.2.2). Catalysed by phosphoribosylglycinamide formyltransferase 1: HZU75_02450. Alternatively: Formate + ATP + 5'-Phosphoribosylglycinamide <=> ADP + Orthophosphate + 5'-Phosphoribosyl-N-formylglycinamide (R06974, EC 6.3.1.21). Catalysed by phosphoribosylglycinamide formyltransferase 2: purT (HZU75_12255).
(4) 5'-Phosphoribosyl-N-formylglycinamide => 2-(Formamido)-N1-(5'-phosphoribosyl)acetamidine. ATP + 5'-Phosphoribosyl-N-formylglycinamide + L-Glutamine + H2O <=> ADP + Orthophosphate + 2-(Formamido)-N1-(5'-phosphoribosyl)acetamidine + L-Glutamate (R04463, EC 6.3.5.3). Catalysed by phosphoribosylformylglycinamidine synthase: purL (HZU75_04090).
(5) 2-(Formamido)-N1-(5'-phosphoribosyl)acetamidine => Aminoimidazole ribotide. ATP + 2-(Formamido)-N1-(5'-phosphoribosyl)acetamidine <=> ADP + Orthophosphate + Aminoimidazole ribotide (R04208, EC 6.3.3.1). Catalysed by phosphoribosylformylglycinamidine cyclo-ligase: purM (HZU75_02455).
(6) Aminoimidazole ribotide => 5-Carboxyamino-1-(5-phospho-D-ribosyl)imidazole. Reaction R07404.
(7) 5-Carboxyamino-1-(5-phospho-D-ribosyl)imidazole <=> 1-(5-Phospho-D-ribosyl)-5-amino-4-imidazolecarboxylate (R07405, EC 5.4.99.18). Catalysed by 5-(carboxyamino)imidazole ribonucleotide mutase: purE (HZU75_06020).
(8) 1-(5-Phospho-D-ribosyl)-5-amino-4-imidazolecarboxylate <=> 1-(5'-Phosphoribosyl)-5-amino-4-(N-succinocarboxamide)-imidazole. Reaction R04591.
(9) 1-(5'-Phosphoribosyl)-5-amino-4-(N-succinocarboxamide)-imidazole <=> 1-(5'-Phosphoribosyl)-5-amino-4-imidazolecarboxamide. 1-(5'-Phosphoribosyl)-5-amino-4-(N-succinocarboxamide)-imidazole <=> Fumarate + 1-(5'-Phosphoribosyl)-5-amino-4-imidazolecarboxamide (R04559, EC 4.3.2.2). Catalysed by adenylosuccinate lyase: purB (HZU75_12325).
(10) 1-(5'-Phosphoribosyl)-5-amino-4-imidazolecarboxamide => 1-(5'-Phosphoribosyl)-5-formamido-4-imidazolecarboxamide. 10-Formyltetrahydrofolate + 1-(5'-Phosphoribosyl)-5-amino-4-imidazolecarboxamide <=> Tetrahydrofolate + 1-(5'-Phosphoribosyl)-5-formamido-4-imidazolecarboxamide (R04560, EC 2.1.2.3). Catalysed by phosphoribosylaminoimidazolecarboxamide formyltransferase / IMP cyclohydrolase: purH (HZU75_10180).
(11) 1-(5'-Phosphoribosyl)-5-formamido-4-imidazolecarboxamide <=> IMP. IMP + H2O <=> 1-(5'-Phosphoribosyl)-5-formamido-4-imidazolecarboxamide (R01127, EC 3.5.4.10). Catalysed by phosphoribosylaminoimidazolecarboxamide formyltransferase / IMP cyclohydrolase: purH.

## Reaction sequence 2
(1) IMP => Xanthosine 5'-phosphate. IMP + NAD+ + H2O <=> Xanthosine 5'-phosphate + NADH + H+ (R01130, EC 1.1.1.205). Catalysed by IMP dehydrogenase: guaB (HZU75_13640).
(2) Xanthosine 5'-phosphate => GMP. ATP + Xanthosine 5'-phosphate + Ammonia <=> AMP + Diphosphate + GMP (R01230, EC 6.3.5.2). Catalysed by GMP synthase (glutamine-hydrolysing): guaA (HZU75_14305). Alternatively: ATP + Xanthosine 5'-phosphate + L-Glutamine + H2O <=> AMP + Diphosphate + GMP + L-Glutamate (R01231, EC 6.3.5.2). Catalysed by GMP synthase (glutamine-hydrolysing): guaA.
(3) GMP <=> GDP. ATP + GMP <=> ADP + GDP (R00332, EC 2.7.4.8). Catalysed by guanylate kinase: gmk (HZU75_03515).
(4) GDP <=> GTP. ATP + GDP <=> ADP + GTP (R00330, EC 2.7.4.6). Catalysed by nucleoside-diphosphate kinase: ndk (HZU75_15325).

## Reaction sequence 3
(1) ADP => dADP. dADP + Thioredoxin disulfide + H2O <=> Thioredoxin + ADP (R02017, EC 1.17.4.1). Catalysed by ribonucleoside-diphosphate reductase alpha chain: HZU75_01140; ribonucleoside-diphosphate reductase beta chain: HZU75_01120.
(2) dADP <=> dATP. ATP + dADP <=> ADP + dATP (R01137, EC 2.7.4.6). Catalysed by nucleoside-diphosphate kinase: ndk.
(3) New starting compound: GDP => dGDP. dGDP + Thioredoxin disulfide + H2O <=> GDP + Thioredoxin (R02019, EC 1.17.4.1). Catalysed by ribonucleoside-diphosphate reductase alpha chain: HZU75_01140; ribonucleoside-diphosphate reductase beta chain: HZU75_01120.
(4) dGDP <=> dGTP. ATP + dGDP <=> ADP + dGTP (R01857, EC 2.7.4.6). Catalysed by nucleoside-diphosphate kinase: ndk.
(5) New starting compound: CDP => dCDP. dCDP + Thioredoxin disulfide + H2O <=> Thioredoxin + CDP (R02024, EC 1.17.4.1). Catalysed by ribonucleoside-diphosphate reductase alpha chain: HZU75_01140; ribonucleoside-diphosphate reductase beta chain: HZU75_01120.
(6) dCDP => dCTP. ATP + dCDP <=> ADP + dCTP (R02326, EC 2.7.4.6). Catalysed by nucleoside-diphosphate kinase: ndk.
(7) New starting compound: UDP => dUDP. dUDP + Thioredoxin disulfide + H2O <=> Thioredoxin + UDP (R02018, EC 1.17.4.1). Catalysed by ribonucleoside-diphosphate reductase alpha chain: HZU75_01140; ribonucleoside-diphosphate reductase beta chain: HZU75_01120.
(8) dUDP => dUTP. ATP + dUDP <=> ADP + dUTP (R02331, EC 2.7.4.6). Catalysed by nucleoside-diphosphate kinase: ndk.

## Reaction sequence 4 (genes listed for only part of it)
(1) IMP => N6-(1,2-Dicarboxyethyl)-AMP. Reaction R01135.
(2) N6-(1,2-Dicarboxyethyl)-AMP => AMP. N6-(1,2-Dicarboxyethyl)-AMP <=> Fumarate + AMP (R01083, EC 4.3.2.2). Catalysed by adenylosuccinate lyase: purB.
(3) AMP <=> ADP. ATP + AMP <=> 2 ADP (R00127, EC 2.7.4.3). Catalysed by adenylate kinase: adk (HZU75_12380).
(4) ADP <=> ATP. ATP + NDP <=> ADP + Nucleoside triphosphate (R00331, EC 2.7.4.6). Catalysed by nucleoside-diphosphate kinase: ndk.

## Reaction sequence 5 (genes listed for only part of it)
(1) AMP => IMP. Reaction R00181.
(2) IMP => Inosine. IMP + H2O <=> Inosine + Orthophosphate (R01126, EC 3.1.3.5). Catalysed by 5'-nucleotidase: HZU75_08760; 5'-nucleotidase: HZU75_01485; 5'/3'-nucleotidase: surE (HZU75_16830).
(3) From the substrate of step 1: AMP => Adenosine. AMP + H2O <=> Adenosine + Orthophosphate (R00183, EC 3.1.3.5). Catalysed by 5'-nucleotidase: HZU75_08760; 5'-nucleotidase: HZU75_01485; 5'/3'-nucleotidase: surE.
(4) Adenosine => Inosine. Adenosine + H2O <=> Inosine + Ammonia (R01560, EC 3.5.4.4). Catalysed by purine-nucleoside/S-methyl-5'-thioadenosine phosphorylase / adenosine deaminase: pgeF (HZU75_03715).
(5) Inosine <=> Hypoxanthine. Inosine + Orthophosphate <=> Hypoxanthine + alpha-D-Ribose 1-phosphate (R01863, EC 2.4.2.1). Catalysed by purine-nucleoside/S-methyl-5'-thioadenosine phosphorylase / adenosine deaminase: pgeF; purine/pyrimidine-nucleoside phosphorylase: HZU75_13555.
(6) Hypoxanthine => Xanthine. Reaction R01768 or R01769.
(7) Xanthine => Urate. Reaction R02103 or R02107.

## Reaction sequence 6 (genes listed for only part of it)
(1) GMP => Guanosine. GMP + H2O <=> Guanosine + Orthophosphate (R01227, EC 3.1.3.5). Catalysed by 5'-nucleotidase: HZU75_08760; 5'-nucleotidase: HZU75_01485; 5'/3'-nucleotidase: surE.
(2) Guanosine <=> Guanine. Guanosine + Orthophosphate <=> Guanine + alpha-D-Ribose 1-phosphate (R02147, EC 2.4.2.1). Catalysed by purine-nucleoside/S-methyl-5'-thioadenosine phosphorylase / adenosine deaminase: pgeF; purine/pyrimidine-nucleoside phosphorylase: HZU75_13555.
(3) Guanine => Xanthine. Reaction R01676.
(4) Xanthine => Urate. Reaction R02103 or R02107.

## Further reactions
  D-Ribose 5-phosphate => 5-Phospho-alpha-D-ribose 1-diphosphate. ATP + D-Ribose 5-phosphate <=> AMP + 5-Phospho-alpha-D-ribose 1-diphosphate (R01049, EC 2.7.6.1). Catalysed by ribose-phosphate pyrophosphokinase: HZU75_03885, HZU75_09450.
  Adenine => Hypoxanthine. Adenine + H2O <=> Hypoxanthine + Ammonia (R01244, EC 3.5.4.2). Catalysed by adenine deaminase: HZU75_01130.
  dAMP <=> dADP. ATP + dAMP <=> ADP + dADP (R01547, EC 2.7.4.3). Catalysed by adenylate kinase: adk.
  dAMP <=> Deoxyadenosine. dAMP + H2O <=> Deoxyadenosine + Orthophosphate (R02088, EC 3.1.3.5). Catalysed by 5'-nucleotidase: HZU75_08760; 5'-nucleotidase: HZU75_01485; 5'/3'-nucleotidase: surE.
  Adenosine <=> AMP. ATP + Adenosine <=> ADP + AMP (R00185, EC 2.7.1.20). Catalysed by adenosine kinase: HZU75_09035.
  Adenosine <=> Adenine. Adenosine + Orthophosphate <=> Adenine + alpha-D-Ribose 1-phosphate (R01561, EC 2.4.2.1). Catalysed by purine-nucleoside/S-methyl-5'-thioadenosine phosphorylase / adenosine deaminase: pgeF; purine/pyrimidine-nucleoside phosphorylase: HZU75_13555.
  Xanthosine 5'-phosphate => Xanthosine. Xanthosine 5'-phosphate + H2O <=> Xanthosine + Orthophosphate (R02719, EC 3.1.3.5). Catalysed by 5'-nucleotidase: HZU75_08760; 5'-nucleotidase: HZU75_01485; 5'/3'-nucleotidase: surE.
  Xanthosine <=> Xanthine. Xanthosine + Orthophosphate <=> Xanthine + alpha-D-Ribose 1-phosphate (R02297, EC 2.4.2.1). Catalysed by purine/pyrimidine-nucleoside phosphorylase: HZU75_13555.
  ATP => dATP. ATP + Formate <=> dATP + CO2 + H2O (R11634, EC 1.1.98.6). Catalysed by ribonucleoside-triphosphate reductase (formate): nrdD (HZU75_05270).
  dGTP => dGMP. dGTP + H2O <=> dGMP + Diphosphate (R01855, EC 3.6.1.-). Catalysed by XTP/dITP diphosphohydrolase: rdgB (HZU75_15860).
  dGMP <=> Deoxyguanosine. dGMP + H2O <=> Deoxyguanosine + Orthophosphate (R01968, EC 3.1.3.5). Catalysed by 5'-nucleotidase: HZU75_08760; 5'-nucleotidase: HZU75_01485; 5'/3'-nucleotidase: surE.
  dGMP <=> dGDP. ATP + dGMP <=> ADP + dGDP (R02090, EC 2.7.4.8). Catalysed by guanylate kinase: gmk.
  N6-Succino-2-amino-2'-deoxyadenylate => dZMP. N6-Succino-2-amino-2'-deoxyadenylate <=> dZMP + Fumarate (R12851, EC 4.3.2.2). Catalysed by adenylosuccinate lyase: purB.
  dZMP => dZDP. dZMP + ATP <=> dZDP + ADP (R12852, EC 2.7.4.8). Catalysed by guanylate kinase: gmk.
  dZDP => dZTP. dZDP + ATP <=> dZTP + ADP (R12853, EC 2.7.4.6). Catalysed by nucleoside-diphosphate kinase: ndk.
  GTP => Guanosine 3'-diphosphate 5'-triphosphate. ATP + GTP <=> AMP + Guanosine 3'-diphosphate 5'-triphosphate (R00429, EC 2.7.6.5). Catalysed by GTP diphosphokinase / guanosine-3',5'-bis(diphosphate) 3'-diphosphatase: HZU75_03505.
  Guanosine 3',5'-bis(diphosphate) <=> GDP. Guanosine 3',5'-bis(diphosphate) + H2O <=> GDP + Diphosphate (R00336, EC 3.1.7.2). Catalysed by GTP diphosphokinase / guanosine-3',5'-bis(diphosphate) 3'-diphosphatase: HZU75_03505.
  GTP => dGTP. GTP + Formate <=> dGTP + CO2 + H2O (R11633, EC 1.1.98.6). Catalysed by ribonucleoside-triphosphate reductase (formate): nrdD.
  IDP <=> ITP. ATP + IDP <=> ADP + ITP (R00722, EC 2.7.4.6). Catalysed by nucleoside-diphosphate kinase: ndk.
  ITP => IMP. ITP + H2O <=> IMP + Diphosphate (R00720, EC 3.6.1.66). Catalysed by XTP/dITP diphosphohydrolase: rdgB.
  ADP-ribose => D-Ribose 5-phosphate. ADP-ribose + H2O <=> AMP + D-Ribose 5-phosphate (R01054, EC 3.6.1.13, 3.6.1.-). Catalysed by ADP-ribose diphosphatase: HZU75_12885.
  alpha-D-Ribose 1-phosphate <=> D-Ribose 5-phosphate (R01057, EC 5.4.2.2). Catalysed by phosphoglucomutase: HZU75_12865; phosphomannomutase / phosphoglucomutase: HZU75_07740.
  XTP => Xanthosine 5'-phosphate. XTP + H2O <=> Xanthosine 5'-phosphate + Diphosphate (R02720, EC 3.6.1.66). Catalysed by XTP/dITP diphosphohydrolase: rdgB.
  dIDP <=> dITP. ATP + dIDP <=> ADP + dITP (R03530, EC 2.7.4.6). Catalysed by nucleoside-diphosphate kinase: ndk.
  dITP => 2'-Deoxyinosine 5'-phosphate. dITP + H2O <=> 2'-Deoxyinosine 5'-phosphate + Diphosphate (R03531, EC 3.6.1.66). Catalysed by XTP/dITP diphosphohydrolase: rdgB.
  3'-AMP => Adenosine. 3'-AMP + H2O <=> Adenosine + Orthophosphate (R01562, EC 3.1.3.6). Catalysed by 5'/3'-nucleotidase: surE.
  Guanosine 3'-phosphate => Guanosine. Guanosine 3'-phosphate + H2O <=> Guanosine + Orthophosphate (R02148, EC 3.1.3.6). Catalysed by 5'/3'-nucleotidase: surE.
  Sulfate => Adenylyl sulfate. ATP + Sulfate <=> Diphosphate + Adenylyl sulfate (R00529, EC 2.7.7.4). Catalysed by sulfate adenylyltransferase subunit 1: cysN (HZU75_05860); sulfate adenylyltransferase subunit 2: cysD (HZU75_05865), cysD (HZU75_16470).

The pathway described above: Purine metabolism - Chitinibacter fontanus
KEGG pathway cfon00230
Class: Metabolism > Nucleotide metabolism

## Modules complete in this genome
  De novo purine biosynthesis, PRPP + glutamine => IMP (M00048)
  Adenine ribonucleotide biosynthesis, IMP => ADP,ATP (M00049)
  Guanine ribonucleotide biosynthesis, IMP => GDP,GTP (M00050)
  Deoxyribonucleotide biosynthesis, ADP/GDP/CDP/UDP => dATP/dGTP/dCTP/dUTP (M00053)
  PRPP biosynthesis, ribose-5P => PRPP (M00005)
